Lipid IV(A) biosynthesis in Gillisia limnaea DSM 15749

Class: Glycolipid biosynthesis. Proteins placed by automatic annotation (unreviewed entries).

Sub-pathway: lipid IV(A) from (3R)-3-hydroxytetradecanoyl-[acyl-carrier-protein] and UDP-N-acetyl-alpha-D-glucosamine
Step 2 of 6: UDP-3-O-acyl-N-acetylglucosamine deacetylase (EC 3.5.1.108); 3-hydroxyacyl-[acyl-carrier-protein] dehydratase (EC 4.2.1.59). Genes: lpxC (Gilli_0122, H2BQW1)
  a UDP-3-O-[(3R)-3-hydroxyacyl]-N-acetyl-alpha-D-glucosamine + H2O = a UDP-3-O-[(3R)-3-hydroxyacyl]-alpha-D-glucosamine + acetate [RHEA:67816]
  a (3R)-hydroxyacyl-[ACP] = a (2E)-enoyl-[ACP] + H2O [RHEA:13097]
Step 6 of 6: tetraacyldisaccharide 4'-kinase (EC 2.7.1.130). Genes: lpxK (Gilli_2802, H2BZK6)
  a lipid A disaccharide + ATP = a lipid IVA + ADP + H(+) [RHEA:67840]
